Energy Metabolism in Clostridium thermoalcaliphilum DSM 7309
Subsystem of EMBL GEMs Clostridium thermoalcaliphilum DSM 7309, a genome-scale metabolic model of Clostridium thermoalcaliphilum DSM 7309. It holds 6 reactions and 8 genes.
The model file names no subsystems; reactions are grouped by the subsystem or pathway that their identifiers have in BiGG, VMH, KEGG or MetaCyc, so a group may be only a fragment of its pathway.

reaction | equation | compartment | EC | gene rule | PMID
FERIRDe: Quinon:iron(III) oxidoreductase | 2 Fe3+ [extracellular space] + Ubiquinol [cytosol] => 2 Fe2+ [extracellular space] + 2 H+ [extracellular space] + Ubiquinone [cytosol] | several | - | - | -
NADHDH: NADH dehydrogenase | 3 H+ [cytosol] + NADH [cytosol] + Ubiquinone [cytosol] => NAD+ [cytosol] + 2 H+ [extracellular space] + Ubiquinol [cytosol] | several | - | WP_079410828.1 or WP_079413228.1 | -
HYDFDN: Ferredoxin NADH linked hydrogenase | 3 H+ + NADH + Ferredoxin (reduced form 4:2) => 2 H2 + NAD+ + Ferredoxin (oxidized form 4:2) | cytosol | - | WP_079411088.1 and WP_079411392.1 and WP_079411395.1 | -
HYDFDN2r: Ferredoxin NADPH linked hydrogenase | 2 H2 + NADP+ + Ferredoxin (oxidized form 4:2) <=> 3 H+ + NADPH + Ferredoxin (reduced form 4:2) | cytosol | - | WP_079411088.1 and WP_079411392.1 and WP_079411395.1 | -
RDXR: Rubredoxin oxidoreductase | NADH + 2 Rubredoxin oxidized => H+ + NAD+ + 2 Rubredoxin reduced | cytosol | - | WP_079410557.1 and WP_079411786.1 | -
ROO: Rubredoxin oxygen reductase | 4 H+ + O2 + 4 Rubredoxin reduced => 2 H2O + 4 Rubredoxin oxidized | cytosol | - | WP_079410557.1 and WP_079412292.1 | -

Genes: WP_079411088.1, WP_079411392.1, WP_079411395.1, WP_079410828.1, WP_079413228.1, WP_079410557.1, WP_079411786.1, WP_079412292.1